Pathway: Pinene, camphor and geraniol degradation - Bradyrhizobium diazoefficiens USDA 110
KEGG pathway bja00907
Organism: Bradyrhizobium diazoefficiens USDA 110 (Prokaryotes > Bacteria > Alphaproteobacteria > Bradyrhizobium)
Projected from a reference pathway through KEGG orthologs, so not all of it need apply to this organism.
Class: Metabolism > Metabolism of terpenoids and polyketides

Reactions
* Geranoyl-CoA => 3-(4-Methylpent-3-en-1-yl)pent-2-enedioyl-CoA. ATP + Geranoyl-CoA + HCO3- <=> ADP + Orthophosphate + 3-(4-Methylpent-3-en-1-yl)pent-2-enedioyl-CoA (R03494, EC 6.4.1.5). Catalysed by geranyl-CoA carboxylase alpha subunit: mccA (blr0987); geranyl-CoA carboxylase beta subunit: mccB (blr0986).
* 3-Hydroxy-3-(4-methylpent-3-en-1-yl)glutaryl-CoA => 7-Methyl-3-oxo-6-octenoyl-CoA. 3-Hydroxy-3-(4-methylpent-3-en-1-yl)glutaryl-CoA <=> 7-Methyl-3-oxo-6-octenoyl-CoA + Acetate (R08090, EC 4.1.3.4). Catalysed by hydroxymethylglutaryl-CoA lyase: hmgL (blr4422), blr0698, bll6364.
* (2E)-5-Methylhexa-2,4-dienoyl-CoA => 3-Hydroxy-5-methylhex-4-enoyl-CoA. (2E)-5-Methylhexa-2,4-dienoyl-CoA + H2O <=> 3-Hydroxy-5-methylhex-4-enoyl-CoA (R08093, EC 4.2.1.17). Catalysed by enoyl-CoA hydratase: fadB (bll3036); 3-hydroxyacyl-CoA dehydrogenase / enoyl-CoA hydratase / 3-hydroxybutyryl-CoA epimerase: fadB (blr1160), blr2428.
* 3-Hydroxy-5-methylhex-4-enoyl-CoA => 5-Methyl-3-oxo-4-hexenoyl-CoA. 3-Hydroxy-5-methylhex-4-enoyl-CoA + NAD+ <=> 5-Methyl-3-oxo-4-hexenoyl-CoA + NADH + H+ (R08094, EC 1.1.1.35). Catalysed by 3-hydroxyacyl-CoA dehydrogenase / enoyl-CoA hydratase / 3-hydroxybutyryl-CoA epimerase: fadB, blr2428.
* cis-2-Methyl-5-isopropylhexa-2,5-dienoyl-CoA => 3-Hydroxy-2,6-dimethyl-5-methylene-heptanoyl-CoA. cis-2-Methyl-5-isopropylhexa-2,5-dienoyl-CoA + H2O <=> 3-Hydroxy-2,6-dimethyl-5-methylene-heptanoyl-CoA (R06411, EC 4.2.1.17). Catalysed by enoyl-CoA hydratase: fadB; 3-hydroxyacyl-CoA dehydrogenase / enoyl-CoA hydratase / 3-hydroxybutyryl-CoA epimerase: fadB, blr2428.
* trans-2-Methyl-5-isopropylhexa-2,5-dienoyl-CoA => 3-Hydroxy-2,6-dimethyl-5-methylene-heptanoyl-CoA. trans-2-Methyl-5-isopropylhexa-2,5-dienoyl-CoA + H2O <=> 3-Hydroxy-2,6-dimethyl-5-methylene-heptanoyl-CoA (R06412, EC 4.2.1.17). Catalysed by enoyl-CoA hydratase: fadB; 3-hydroxyacyl-CoA dehydrogenase / enoyl-CoA hydratase / 3-hydroxybutyryl-CoA epimerase: fadB, blr2428.
* Citronellyl-CoA => Geranoyl-CoA. Citronellyl-CoA + Acceptor <=> Geranoyl-CoA + Reduced acceptor (R08089, EC 1.3.99.-). Catalysed by citronellyl-CoA dehydrogenase: blr0982.
